Oxidative Phosphorylation in Persicobacter sp. JZB09
Subsystem of KBase model GCF_001308105.1, a genome-scale metabolic model of Persicobacter sp. JZB09. It holds 8 reactions and 12 genes.
The model file names no subsystems; reactions are grouped by the subsystem or pathway that their identifiers have in BiGG, VMH, KEGG or MetaCyc, so a group may be only a fragment of its pathway.

- 2 H+ [cytosol] + H2 [cytosol] + Ubiquinone-8 [cytosol] => 2 H+ [extracellular space] + Ubiquinol-8 [cytosol]. hydrogenase (ubiquinone-8: 2 protons) (EC 1.18.99.1), encoded by AO081_RS05075.
- FADH2 + Ubiquinone-8 => FAD + H+ + Ubiquinol-8 in the cytosol. succinate dehyrdogenase, encoded by AO081_RS06890 and AO081_RS06895.
- NADH + H+ + 2-Demethylmenaquinone 8 => NAD + 2-Demethylmenaquinol 8 in the cytosol. quinone reductase (EC 1.6.5.2, 1.6.5.3), encoded by AO081_RS08400.
- NADH [cytosol] + NADP [cytosol] + 2 H+ [extracellular space] <=> NAD [cytosol] + NADPH [cytosol] + 2 H+ [cytosol]. NAD(P) transhydrogenase (EC 1.6.1.1), encoded by AO081_RS08415 and AO081_RS08420 and AO081_RS08410.
- 2 H+ [cytosol] + Nitrate [cytosol] + Ubiquinol-8 [cytosol] => H2O [cytosol] + 2 H+ [extracellular space] + Nitrite [cytosol] + Ubiquinone-8 [cytosol]. Nitrate reductase (Ubiquinol-8) (EC 1.7.99.4), encoded by AO081_RS28135 or AO081_RS17805.
- 2 H+ [cytosol] + Nitrate [cytosol] + Menaquinol 8 [cytosol] <=> H2O [cytosol] + 2 H+ [extracellular space] + Nitrite [cytosol] + Menaquinone 8 [cytosol]. Nitrate reductase (Menaquinol-8), encoded by AO081_RS28030 or AO081_RS28135 or AO081_RS17805.
- NADH + H+ + Menaquinone 8 => NAD + Menaquinol 8 in the cytosol. NADH dehydrogenase (menaquinone-8 & 0 protons) (EC 1.6.5.3), encoded by AO081_RS08400.
- 0.5 O2 [cytosol] + 2 H+ [cytosol] + Menaquinol 8 [cytosol] => H2O [cytosol] + 2 H+ [extracellular space] + Menaquinone 8 [cytosol]. cytochrome oxidase bd (menaquinol-8: 2 protons), encoded by AO081_RS05075 or AO081_RS05070 or AO081_RS06885.

Genes: AO081_RS05075, AO081_RS06890, AO081_RS06895, AO081_RS08400, AO081_RS08415, AO081_RS08420, AO081_RS08410, AO081_RS28030, AO081_RS28135, AO081_RS17805, AO081_RS05070, AO081_RS06885